Disease: functional diarrhea
Species: Mus musculus
Database: Rat Genome Database disease ontology annotations
Identifier: DOID:11371
Synonyms: functional diarrhoea
Parent terms: is a diarrhea; is a colonic disease
Evidence codes: ISO sequence orthology

Genes annotated directly (1):
- Fos (Fos proto-oncogene, AP-1 transcription factor subunit): treatment, ISO PMID:31368281
